Peptidoglycan biosynthesis in [Collinsella] massiliensis

Class: Cell wall biogenesis. Proteins placed by automatic annotation (unreviewed entries).

Member: D-alanine--D-alanine ligase (EC 6.3.2.4). Genes: ddl (B5G02_01125, A0A1Y3XVX4)
  2 D-alanine + ATP = D-alanyl-D-alanine + ADP + phosphate + H(+) [RHEA:11224]
Member: UDP-N-acetylmuramate dehydrogenase (EC 1.3.1.98). Genes: murB (B5G02_07445, A0A1Y3XPU0), murB (B5G02_03605, A0A1Y3XVC6)
  UDP-N-acetyl-alpha-D-muramate + NADP(+) = UDP-N-acetyl-3-O-(1-carboxyvinyl)-alpha-D-glucosamine + NADPH + H(+) [RHEA:12248]
Member: glutamate racemase (EC 5.1.1.3). Genes: murI (B5G02_00175, A0A1Y3Y362)
  L-glutamate = D-glutamate [RHEA:12813]
Member: UDP-N-acetylmuramoyl-L-alanine--D-glutamate ligase (EC 6.3.2.9). Genes: murD (B5G02_03585, A0A1Y3XXL7)
  UDP-N-acetyl-alpha-D-muramoyl-L-alanine + D-glutamate + ATP = UDP-N-acetyl-alpha-D-muramoyl-L-alanyl-D-glutamate + ADP + phosphate + H(+) [RHEA:16429]
Member: UDP-N-acetylglucosamine 1-carboxyvinyltransferase (EC 2.5.1.7). Genes: murA (B5G02_08345, A0A1Y3XWY6)
  phosphoenolpyruvate + UDP-N-acetyl-alpha-D-glucosamine = UDP-N-acetyl-3-O-(1-carboxyvinyl)-alpha-D-glucosamine + phosphate [RHEA:18681]
Member: UDP-N-acetylmuramate--L-alanine ligase (EC 6.3.2.8). Genes: murC (B5G02_03600, A0A1Y3Y423)
  UDP-N-acetyl-alpha-D-muramate + L-alanine + ATP = UDP-N-acetyl-alpha-D-muramoyl-L-alanine + ADP + phosphate + H(+) [RHEA:23372]
Member: UDP-N-acetylmuramoyl-tripeptide--D-alanyl-D-alanine ligase (EC 6.3.2.10). Genes: murF (B5G02_03575, A0A1Y3XU00)
  D-alanyl-D-alanine + UDP-N-acetyl-alpha-D-muramoyl-L-alanyl-gamma-D-glutamyl-meso-2,6-diaminopimelate + ATP = UDP-N-acetyl-alpha-D-muramoyl-L-alanyl-gamma-D-glutamyl-meso-2,6-diaminopimeloyl-D-alanyl-D-alanine + ADP + phosphate + H(+) [RHEA:28374]
Member: phospho-N-acetylmuramoyl-pentapeptide-transferase (EC 2.7.8.13). Genes: mraY (B5G02_03580, A0A1Y3Y0P6)
  UDP-N-acetyl-alpha-D-muramoyl-L-alanyl-gamma-D-glutamyl-meso-2,6-diaminopimeloyl-D-alanyl-D-alanine + di-trans,octa-cis-undecaprenyl phosphate = di-trans,octa-cis-undecaprenyl diphospho-N-acetyl-alpha-D-muramoyl-L-alanyl-D-glutamyl-meso-2,6-diaminopimeloyl-D-alanyl-D-alanine + UMP [RHEA:28386]
Member: undecaprenyldiphospho-muramoylpentapeptide beta-N-acetylglucosaminyltransferase (EC 2.4.1.227). Genes: murG (B5G02_03595, A0A1Y3Y116)
  di-trans,octa-cis-undecaprenyl diphospho-N-acetyl-alpha-D-muramoyl-L-alanyl-D-glutamyl-meso-2,6-diaminopimeloyl-D-alanyl-D-alanine + UDP-N-acetyl-alpha-D-glucosamine = di-trans,octa-cis-undecaprenyl diphospho-[N-acetyl-alpha-D-glucosaminyl-(1->4)]-N-acetyl-alpha-D-muramoyl-L-alanyl-D-glutamyl-meso-2,6-diaminopimeloyl-D-alanyl-D-alanine + UDP + H(+) [RHEA:31227]
Member: lipid II isoglutaminyl synthase (glutamine-hydrolyzing) (EC 6.3.5.13). Genes: murT (B5G02_05855, A0A1Y3Y2M7)
  beta-D-GlcNAc-(1->4)-Mur2Ac(oyl-L-Ala-gamma-D-Glu-L-Lys-D-Ala-D-Ala)-di-trans,octa-cis-undecaprenyl diphosphate + L-glutamine + ATP + H2O = beta-D-GlcNAc-(1->4)-Mur2Ac(oyl-L-Ala-D-isoglutaminyl-L-Lys-D-Ala-D-Ala)-di-trans,octa-cis-undecaprenyl diphosphate + L-glutamate + ADP + phosphate + H(+) [RHEA:57928]
  beta-D-GlcNAc-(1->4)-Mur2Ac(oyl-L-Ala-gamma-D-Glu-L-Lys-D-Ala-D-Ala)-di-trans,octa-cis-undecaprenyl diphosphate + ATP = beta-D-GlcNAc-(1->4)-Mur2Ac(oyl-L-Ala-gamma-D-O-P-Glu-L-Lys-D-Ala-D-Ala)-di-trans,octa-cis-undecaprenyl diphosphate + ADP [RHEA:59488]
  beta-D-GlcNAc-(1->4)-Mur2Ac(oyl-L-Ala-gamma-D-O-P-Glu-L-Lys-D-Ala-D-Ala)-di-trans,octa-cis-undecaprenyl diphosphate + NH4(+) = beta-D-GlcNAc-(1->4)-Mur2Ac(oyl-L-Ala-D-isoglutaminyl-L-Lys-D-Ala-D-Ala)-di-trans,octa-cis-undecaprenyl diphosphate + phosphate + H(+) [RHEA:57932]
Other members. Genes: murE (B5G02_01275, A0A1Y3XVU5), B5G02_03270 (A0A1Y3XY65)
